Flagellar assembly - Bifidobacterium scardovii
KEGG pathway bsca02040
Organism: Bifidobacterium scardovii (Prokaryotes > Bacteria > Actinomycetota > Bifidobacterium)
The steps and any description are KEGG's general ones. This genome's genes are matched to them by orthology.
Class: Cellular Processes > Cell motility

Genes
  BBSC_1285: putative amino acid ABC transporter substrate binding component [K02424]
  BBSC_1684: RNA polymerase sigma factor RpoD [K03086]
